LPS O-antigen biosynthesis in Pseudomonas helleri

Class: Bacterial outer membrane biogenesis. Proteins placed by automatic annotation (unreviewed entries).

Member: dTDP-4-dehydrorhamnose reductase (EC 1.1.1.133). Genes: GHO30_27410 (A0A0J6HL26), rfbD (GHO30_28940, A0A7X1YDZ0)
  dTDP-beta-L-rhamnose + NADP(+) = dTDP-4-dehydro-beta-L-rhamnose + NADPH + H(+) [RHEA:21796]
